Organism: Ictidomys tridecemlineatus
Source: Rat Genome Database Pathway Ontology annotations
Evidence codes: ISO sequence orthology

Genes annotated directly: ISO from SMPDB (26):
- Agxt (alanine--glyoxylate aminotransferase)
- Alas1 (5'-aminolevulinate synthase 1)
- Aldh2 (aldehyde dehydrogenase 2 family member)
- Amt (aminomethyltransferase)
- Bhmt (betaine--homocysteine S-methyltransferase)
- Cbs (cystathionine beta-synthase)
- Cth (cystathionine gamma-lyase)
- Dld (dihydrolipoamide dehydrogenase)
- Dmgdh
- Gamt (guanidinoacetate N-methyltransferase)
- Gars1 (glycyl-tRNA synthetase 1)
- Gatm (glycine amidinotransferase)
- Gcat (glycine C-acetyltransferase)
- Gldc (glycine decarboxylase)
- Glyctk (glycerate kinase)
- Gnmt (glycine N-methyltransferase)
- Maoa (monoamine oxidase A)
- Phgdh (phosphoglycerate dehydrogenase)
- Psat1 (phosphoserine aminotransferase 1)
- Psph (phosphoserine phosphatase)
- Sardh (sarcosine dehydrogenase)
- Sars1 (seryl-tRNA synthetase 1)
- Sds (serine dehydratase)
- Shmt1 (serine hydroxymethyltransferase 1)
- Shmt2 (serine hydroxymethyltransferase 2)
- Srr (serine racemase)

Pathway: dimethylglycine dehydrogenase deficiency pathway
An autosomal recessive disorder resulting in alterations in glycine, choline and folate metabolism and due to mutations in DMGDH gene.
Identifier: PW:0002209
Parent terms: is a inborn error of amino acid metabolism pathway
